Integrated stress response (ISR) signaling pathway - Candidatus Parvibacillus calidus
KEGG pathway pcau04156
Organism: Candidatus Parvibacillus calidus (Prokaryotes > Bacteria > Bacteroidota > Parvibacillus)
Projected from a reference pathway through KEGG orthologs, so not all of it need apply to this organism.
Only part of this genome's gene assignments is listed here.
Class: Cellular Processes > Cell growth and death

## Genes
  dnaK (HWD63_05505): molecular chaperone DnaK [K04043]
  groL (HWD63_10490): chaperonin GroEL [K04077; EC 5.6.1.7]
  htpG (HWD63_12915): molecular chaperone HtpG [K04079]
